Heme O biosynthesis in Melghiribacillus thermohalophilus

Class: Porphyrin-containing compound metabolism. Proteins placed by automatic annotation (unreviewed entries).

Sub-pathway: heme O from protoheme
Step 1 of 1: heme o synthase (EC 2.5.1.141). Genes: ctaB (EDD68_101268, A0A4V2V2X7)
  heme b + (2E,6E)-farnesyl diphosphate + H2O = Fe(II)-heme o + diphosphate [RHEA:28070]
